L-glutamate biosynthesis via GLT pathway in Erysiphe pulchra

Class: Amino-acid biosynthesis. Proteins placed by automatic annotation (unreviewed entries).

Sub-pathway: L-glutamate from 2-oxoglutarate and L-glutamine (NAD(+) route)
Step 1 of 1: glutamate synthase (NADH) (EC 1.4.1.14). Genes: EPUL_001593 (A0A2S4PVG4)
  2 L-glutamate + NAD(+) = L-glutamine + 2-oxoglutarate + NADH + H(+) [RHEA:13753]
